Pyruvate fermentation to lactate in Paralysiella testudinis

Class: Fermentation. Proteins placed by automatic annotation (unreviewed entries).

Sub-pathway: (S)-lactate from pyruvate
Step 1 of 1: L-lactate dehydrogenase (EC 1.1.1.27). Genes: ldh (JQU52_11695, A0A892ZDF8)
  (S)-lactate + NAD(+) = pyruvate + NADH + H(+) [RHEA:23444]
